Lanosterol biosynthesis in Poecilia formosa

Class: Terpene metabolism. Proteins placed by automatic annotation (unreviewed entries).

Sub-pathway: lanosterol from farnesyl diphosphate
Step 1 of 3: squalene synthase (EC 2.5.1.21). Genes: ENSPFOG00000005358.2 (A0A087XHW7)
  2 (2E,6E)-farnesyl diphosphate + NADPH + H(+) = squalene + 2 diphosphate + NADP(+) [RHEA:32295]
  2 (2E,6E)-farnesyl diphosphate + NADH + H(+) = squalene + 2 diphosphate + NAD(+) [RHEA:32299]
  2 (2E,6E)-farnesyl diphosphate = presqualene diphosphate + diphosphate [RHEA:22672]
  presqualene diphosphate + NADH + H(+) = squalene + diphosphate + NAD(+) [RHEA:22228]
  presqualene diphosphate + NADPH + H(+) = squalene + diphosphate + NADP(+) [RHEA:22232]
Step 2 of 3: squalene monooxygenase (EC 1.14.14.17). Genes: ENSPFOG00000013812.1 (A0A087Y7C8)
  squalene + reduced [NADPH--hemoprotein reductase] + O2 = (S)-2,3-epoxysqualene + oxidized [NADPH--hemoprotein reductase] + H2O + H(+) [RHEA:25282]
